A KEGG organism pathway
Organism: Trachypithecus francoisi (Francois's langur) (Eukaryotes > Animals > Mammals > Primates)
Derived from the reference map by orthology, which does not show that the pathway is active here.

[Interactions and regulation (reference wiring, genes placed by orthology)]
  TP53 indirectly activates SCO2.
  SIRT6 inhibits MYC and HIF1A.
  KIT group (KIT, MET, RET, EGFR, ERBB2, NTRK1, NTRK3, PDGFRA, PDGFRB, FGFR1, FGFR2, FGFR3, FLT3) indirectly activates HRAS/NRAS.
  HRAS/NRAS activates RAF1/117084479 [RAF1].
  RAF1/117084479 [RAF1] activates MAP2K1/MAP2K2 by phosphorylation.
  MAP2K1/MAP2K2 activates MAPK3/MAPK1 by phosphorylation.
  MAPK3/MAPK1 activates MYC by phosphorylation.
  MYC induces expression of GLS2/GLS, SLC1A5, SLC2A2, SLC2A1, HK2 group (HK2, HK3, HKDC1, HK1, 117099756 [HK]), PGAM1/PGAM2/117095152 [PGAM], PKM and LDHAL6B group (LDHAL6B, LDHAL6A, LDHC, LDHA, LDHB, 117070781 [LDH], 117071570 [LDH], 117076309 [LDH], 117076842 [LDH], 117083627 [LDH], 117098429 [LDH]).
  TP53 has lost its interaction with SCO2.
  TP53 has lost its interaction with 117078376 [G6PD] and SLC2A1/SLC2A2.
  SIRT6 has lost its interaction with MYC and HIF1A.
  HIF1A induces expression of SLC2A1, HK2 group, PGAM1/PGAM2/117095152 [PGAM], LDHAL6B group, PKM, PFKP/PFKM/PFKL and PDK1.
  EGFR indirectly activates PIK3CA group (PIK3CA, PIK3CB, PIK3CD, PIK3R1, PIK3R2, PIK3R3).
  PIK3CA group indirectly activates AKT1/AKT3/AKT2.
  AKT1/AKT3/AKT2 indirectly activates MTOR.
  MTOR indirectly activates HIF1A and SLC7A5.
  ERBB2 indirectly activates PIK3CA group.
  MET indirectly activates PIK3CA group.
  TP53 has lost its interaction with TIGAR and PTEN.
  PDK1 inhibits PDHA1/PDHA2/PDHB.

[Genes]
  LDHAL6B (117070580): L-lactate dehydrogenase A-like 6B [K00016; EC 1.1.1.27]
  117070781: L-lactate dehydrogenase A chain-like isoform X1 [K00016; EC 1.1.1.27]
  117071570: L-lactate dehydrogenase B chain-like [K00016; EC 1.1.1.27]
  117076309: L-lactate dehydrogenase A chain-like [K00016; EC 1.1.1.27]
  117076842: LOW QUALITY PROTEIN: L-lactate dehydrogenase A chain-like [K00016; EC 1.1.1.27]
  LDHAL6A (117079830): LOW QUALITY PROTEIN: L-lactate dehydrogenase A-like 6A [K00016; EC 1.1.1.27]
  LDHC (117081626): L-lactate dehydrogenase C chain [K00016; EC 1.1.1.27]
  LDHA (117081627): L-lactate dehydrogenase A chain isoform X1 [K00016; EC 1.1.1.27]
  117083627: L-lactate dehydrogenase B chain-like [K00016; EC 1.1.1.27]
  LDHB (117090401): L-lactate dehydrogenase B chain [K00016; EC 1.1.1.27]
  117098429: L-lactate dehydrogenase B chain [K00016; EC 1.1.1.27]
  IDH2 (117070221): isocitrate dehydrogenase [NADP], mitochondrial isoform X1 [K00031; EC 1.1.1.42]
  IDH1 (117094592): isocitrate dehydrogenase [NADP] cytoplasmic [K00031; EC 1.1.1.42]
  117078376: glucose-6-phosphate 1-dehydrogenase-like [K00036; EC 1.1.1.49, 1.1.1.363]
  PDHA1 (117078518): pyruvate dehydrogenase E1 component subunit alpha, somatic form, mitochondrial [K00161; EC 1.2.4.1]
  PDHA2 (117086397): pyruvate dehydrogenase E1 component subunit alpha, testis-specific form, mitochondrial [K00161; EC 1.2.4.1]
  PDHB (117083059): pyruvate dehydrogenase E1 component subunit beta, mitochondrial [K00162; EC 1.2.4.1]
  HK2 (117062074): hexokinase-2 isoform X1 [K00844; EC 2.7.1.1]
  HK3 (117065352): hexokinase-3 isoform X1 [K00844; EC 2.7.1.1]
  HKDC1 (117082732): hexokinase HKDC1 [K00844; EC 2.7.1.1]
  HK1 (117082733): hexokinase-1 isoform X1 [K00844; EC 2.7.1.1]
  117099756: hexokinase-1-like [K00844; EC 2.7.1.1]
  PFKP (117082618): ATP-dependent 6-phosphofructokinase, platelet type isoform X1 [K00850; EC 2.7.1.11]
  PFKM (117090211): ATP-dependent 6-phosphofructokinase, muscle type isoform X1 [K00850; EC 2.7.1.11]
  PFKL (117094182): ATP-dependent 6-phosphofructokinase, liver type [K00850; EC 2.7.1.11]
  PKM (117070409): pyruvate kinase PKM isoform X1 [K00873; EC 2.7.1.40]
  PIK3CA (117083761): phosphatidylinositol 4,5-bisphosphate 3-kinase catalytic subunit alpha isoform isoform X1 [K00922; EC 2.7.1.153]
  PIK3CB (117084122): phosphatidylinositol 4,5-bisphosphate 3-kinase catalytic subunit beta isoform [K00922; EC 2.7.1.153]
  PIK3CD (117093348): phosphatidylinositol 4,5-bisphosphate 3-kinase catalytic subunit delta isoform isoform X1 [K00922; EC 2.7.1.153]
  PTEN (117086074): phosphatidylinositol 3,4,5-trisphosphate 3-phosphatase and dual-specificity protein phosphatase PTEN isoform X1 [K01110; EC 3.1.3.16, 3.1.3.48, 3.1.3.67]
  GLS2 (117089924): glutaminase liver isoform, mitochondrial isoform X1 [K01425; EC 3.5.1.2]
  GLS (117094714): glutaminase kidney isoform, mitochondrial isoform X1 [K01425; EC 3.5.1.2]
  PGAM1 (117069056): phosphoglycerate mutase 1 [K01834; EC 5.4.2.11]
  PGAM2 (117073291): phosphoglycerate mutase 2 [K01834; EC 5.4.2.11]
  117095152: phosphoglycerate mutase 1-like [K01834; EC 5.4.2.11]
  PIK3R1 (117065206): phosphatidylinositol 3-kinase regulatory subunit alpha isoform X1 [K02649]
  PIK3R2 (117075022): phosphatidylinositol 3-kinase regulatory subunit beta [K02649]
  PIK3R3 (117092662): phosphatidylinositol 3-kinase regulatory subunit gamma isoform X1 [K02649]
  HRAS (117081688): GTPase HRas isoform X1 [K02833]
  NTRK1 (117076785): high affinity nerve growth factor receptor [K03176; EC 2.7.10.1]
  EGFR (117073506): epidermal growth factor receptor isoform X1 [K04361; EC 2.7.10.1]
  FGFR1 (117094867): fibroblast growth factor receptor 1 isoform X1 [K04362; EC 2.7.10.1]
  PDGFRA (117085606): platelet-derived growth factor receptor alpha [K04363; EC 2.7.10.1]
  RAF1 (117083269): RAF proto-oncogene serine/threonine-protein kinase isoform X1 [K04366; EC 2.7.11.1]
  117084479: LOW QUALITY PROTEIN: RAF proto-oncogene serine/threonine-protein kinase-like [K04366; EC 2.7.11.1]
  MAP2K1 (117070473): dual specificity mitogen-activated protein kinase kinase 1 [K04368; EC 2.7.12.2]
  MAP2K2 (117076490): dual specificity mitogen-activated protein kinase kinase 2 [K04369; EC 2.7.12.2]
  MAPK3 (117087606): mitogen-activated protein kinase 3 isoform X1 [K04371; EC 2.7.11.24]
  MAPK1 (117096627): mitogen-activated protein kinase 1 [K04371; EC 2.7.11.24]
  MYC (117078846): myc proto-oncogene protein [K04377]
  TP53 (117067758): cellular tumor antigen p53 isoform X1 [K04451]
  AKT1 (117071286): RAC-alpha serine/threonine-protein kinase [K04456; EC 2.7.11.1]
  AKT3 (117076331): RAC-gamma serine/threonine-protein kinase isoform X1 [K04456; EC 2.7.11.1]
  AKT2 (117091956): RAC-beta serine/threonine-protein kinase isoform X1 [K04456; EC 2.7.11.1]
  ERBB2 (117067088): receptor tyrosine-protein kinase erbB-2 isoform X1 [K05083; EC 2.7.10.1]
  PDGFRB (117065596): platelet-derived growth factor receptor beta [K05089; EC 2.7.10.1]
  KIT (117085603): mast/stem cell growth factor receptor Kit isoform X1 [K05091; EC 2.7.10.1]
  FLT3 (117097942): receptor-type tyrosine-protein kinase FLT3 [K05092; EC 2.7.10.1]
  FGFR2 (117065679): fibroblast growth factor receptor 2 isoform X1 [K05093; EC 2.7.10.1]
  FGFR3 (117085041): fibroblast growth factor receptor 3 isoform X1 [K05094; EC 2.7.10.1]
  MET (117073436): hepatocyte growth factor receptor [K05099; EC 2.7.10.1]
  NTRK3 (117070256): NT-3 growth factor receptor isoform X1 [K05101; EC 2.7.10.1]
  RET (117082351): proto-oncogene tyrosine-protein kinase receptor Ret [K05126; EC 2.7.10.1]
  SLC1A5 (117091453): neutral amino acid transporter B(0) isoform X1 [K05616]
  MTOR (117093322): serine/threonine-protein kinase mTOR isoform X1 [K07203; EC 2.7.11.1]
  SLC2A1 (117092745): solute carrier family 2, facilitated glucose transporter member 1 [K07299]
  SLC2A2 (117083729): solute carrier family 2, facilitated glucose transporter member 2 isoform X1 [K07593]
  NRAS (117074634): GTPase NRas [K07828]
  SLC16A3 (117066376): monocarboxylate transporter 4 [K08180]
  HIF1A (117069504): hypoxia-inducible factor 1-alpha isoform X1 [K08268]
  SIRT3 (117081578): NAD-dependent protein deacetylase sirtuin-3, mitochondrial isoform X1 [K11413; EC 2.3.1.286]
  SIRT6 (117074905): NAD-dependent protein deacetylase sirtuin-6 isoform X1 [K11416; EC 2.3.1.286]
  PDK1 (117094853): pyruvate dehydrogenase (acetyl-transferring) kinase isozyme 1, mitochondrial isoform X1 [K12077; EC 2.7.11.2]
  GCK (117073299): hexokinase-4 [K12407; EC 2.7.1.2]
  SLC7A5 (117088186): large neutral amino acids transporter small subunit 1 [K13780]
  TIGAR (117090675): fructose-2,6-bisphosphatase TIGAR [K14634; EC 3.1.3.46]
  SCO2 (117096253): protein SCO2 homolog, mitochondrial isoform X1 [K23755]

This pathway is Central carbon metabolism in cancer - Trachypithecus francoisi (Francois's langur).
KEGG pathway tfn05230
Class: Human Diseases > Cancer: overview
